Pag.A08G000431.3.v3.1
Organism: Populus alba x Populus glandulosa

Ligands in cell-cell communication lists:
1. Pag.A11G000677.2.v3.1: listed by PlantPhoneDB; from orthologs